# Nitrogen metabolism - Oceanobacillus zhaokaii
KEGG pathway ocn00910
Organism: Oceanobacillus zhaokaii (Prokaryotes > Bacteria > Bacilli > Oceanobacillus)
Genes are placed on KEGG's reference pathway by orthology. The organism may not use every step.
Class: Metabolism > Energy metabolism

[Reactions]
- Ammonia => L-Glutamine. ATP + L-Glutamate + Ammonia <=> ADP + Orthophosphate + L-Glutamine (R00253, EC 6.3.1.2). Catalysed by glutamine synthetase: glnA (CUC15_09585).
- L-Glutamate <=> Ammonia. L-Glutamate + NAD+ + H2O <=> 2-Oxoglutarate + Ammonia + NADH + H+ (R00243, EC 1.4.1.2). Catalysed by glutamate dehydrogenase: CUC15_10730.
- L-Glutamate <=> Ammonia. L-Glutamate + NADP+ + H2O <=> 2-Oxoglutarate + Ammonia + NADPH + H+ (R00248, EC 1.4.1.4). Catalysed by glutamate dehydrogenase (NADP+): CUC15_18170.
- CO2 => HCO3-. HCO3- + H+ <=> CO2 + H2O (R10092, EC 4.2.1.1). Catalysed by carbonic anhydrase: CUC15_06960; carbonic anhydrase: CUC15_13180.
- 2-Nitropropane => Nitrite. Ethylnitronate + Oxygen + Reduced FMN <=> Acetaldehyde + Nitrite + FMN + H2O (R00025, EC 1.13.12.16). Catalysed by nitronate monooxygenase: CUC15_15260, CUC15_18055.
